Receptor: A0A317YIW0
Organism: Zea mays

Ligands in cell-cell communication lists:
- A0A1D6MA23: listed by PlantPhoneDB; from orthologs
- A0A3L6ED33: listed by PlantPhoneDB; from orthologs
- A0A3L6ER10: listed by PlantPhoneDB; from orthologs
- LOC100381759: listed by PlantPhoneDB; from orthologs